Homologous recombination - Pygoscelis adeliae (Adelie penguin)
KEGG pathway padl03440
Organism: Pygoscelis adeliae (Adelie penguin) (Eukaryotes > Animals > Birds > other Neoaves)
The steps and any description are KEGG's general ones. This genome's genes are matched to them by orthology.
Only part of this genome's gene assignments is listed here.
Class: Genetic Information Processing > Replication and repair

Interactions and regulation (reference wiring, genes placed by orthology)
ATM phosphorylates BRCA1.
BRCA1 binds BRIP1, BARD1, RBBP8, PALB2 and ABRAXAS1.
BRCA1 is linked to BRCA2 (relation type not given).
RBBP8 binds MRE11.
BRIP1 binds TOPBP1.
PALB2 binds BRCA2.
RAD50 binds MRE11 and RBBP8.
RAD50 is linked to NBN (relation type not given).
SYCP3 inhibits BRCA2.

Genes
PNPT1 (103913138): LOW QUALITY PROTEIN: polyribonucleotide nucleotidyltransferase 1, mitochondrial [K00962; EC 2.7.7.8]
CDK1 (103918506): cyclin-dependent kinase 1 isoform X1 [K02087; EC 2.7.11.22, 2.7.11.23]
MCM5 (103924130): DNA replication licensing factor MCM5 [K02209; EC 5.6.2.3]
MCM4 (103923189): DNA replication licensing factor MCM4 [K02212; EC 5.6.2.3]
MCM2 (103914414): DNA replication licensing factor MCM2 [K02540; EC 5.6.2.3]
MCM3 (103913223): DNA replication licensing factor MCM3 [K02541; EC 5.6.2.3]
MCM6 (103912660): DNA replication licensing factor MCM6 [K02542; EC 5.6.2.3]
RAD1 (103912223): cell cycle checkpoint protein RAD1 [K02830; EC 3.1.11.2]
TOP3A (103921426): DNA topoisomerase 3-alpha [K03165; EC 5.6.2.1]
TOP3B (103922586): DNA topoisomerase 3-beta-1 isoform X1 [K03165; EC 5.6.2.1]
POLD3 (103921113): LOW QUALITY PROTEIN: DNA polymerase delta subunit 3 [K03504]
RAD51 (103925045): DNA repair protein RAD51 homolog 1 isoform X1 [K04482]
ATM (103926402): LOW QUALITY PROTEIN: serine-protein kinase ATM [K04728; EC 2.7.11.1]
ATR (103917882): serine/threonine-protein kinase ATR [K06640; EC 2.7.11.1]
CHEK2 (103922582): serine/threonine-protein kinase Chk2 [K06641; EC 2.7.11.1]
RAD17 (103923432): cell cycle checkpoint protein [K06662]
RPA1 (103914725): replication protein A 70 kDa DNA-binding subunit [K07466]
MLH1 (103921944): DNA mismatch repair protein MLH1 [K08734]
MSH6 (103924992): DNA mismatch repair protein MSH6 [K08737]
BRCA2 (103920079): breast cancer 2 susceptibility protein [K08775]
SLX4 (103917607): structure-specific endonuclease subunit SLX4 (BTB/POZ domain-containing protein 12) [K10484]
UBE2N (103914675): ubiquitin-conjugating enzyme E2 N [K10580; EC 2.3.2.23]
103923044: LOW QUALITY PROTEIN: E3 ubiquitin-protein ligase HERC2 [K10595; EC 2.3.2.26]
BRCA1 (103919153): breast cancer type 1 susceptibility protein [K10605; EC 2.3.2.27]
RAD18 (103913593): E3 ubiquitin-protein ligase RAD18 [K10627; EC 2.3.2.27]
RNF8 (103922861): E3 ubiquitin-protein ligase RNF8 isoform X1 [K10667; EC 2.3.2.27]
BARD1 (103921665): BRCA1-associated RING domain protein 1 [K10683]
103919267: ubiquitin-conjugating enzyme E2 variant [K10704]
UBE2V2 (103923141): ubiquitin-conjugating enzyme E2 variant [K10704]
TOPBP1 (103923000): topoisomerase (DNA) II binding protein 1 [K10728]
RPA2 (103916252): replication factor A2 [K10739]
RPA3 (103918736): replication factor A3 [K10740]
DNA2 (103918612): DNA replication ATP-dependent helicase/nuclease DNA2 [K10742; EC 5.6.2.3, 3.1.-.-]
EXO1 (103914581): exonuclease 1 [K10746; EC 3.1.-.-]
MRE11 (103926043): double-strand break repair protein MRE11 [K10865]
RAD50 (103915802): DNA repair protein RAD50 [K10866; EC 3.6.-.-]
NBN (103917334): nibrin [K10867]
RAD51B (103918282): RAD51-like protein 1 [K10869]
RAD51C (103917118): RAD51-like protein 2 [K10870]
RAD51D (103918681): RAD51-like protein 3 [K10871]
RAD52 (103924372): DNA repair and recombination protein RAD52 [K10873]
RAD54L (103919152): DNA repair and recombination protein RAD54 and RAD54-like protein [K10875; EC 5.6.2.-]
RAD54B (103917299): DNA repair and recombination protein RAD54B [K10877; EC 5.6.2.-]
XRCC2 (103915637): DNA-repair protein XRCC2 [K10879]
XRCC3 (103920094): DNA-repair protein XRCC3 [K10880]
FANCM (103914910): fanconi anemia group M protein [K10896]
PALB2 (103913927): partner and localizer of BRCA2 [K10897]
WRN (103913380): Werner syndrome ATP-dependent helicase [K10900; EC 5.6.2.4]
BLM (103914732): LOW QUALITY PROTEIN: Bloom syndrome protein [K10901; EC 5.6.2.4]
RECQL5 (103917471): ATP-dependent DNA helicase Q5 [K10902; EC 5.6.2.4]
HUS1 (103923922): HUS1 checkpoint protein [K10903]
ATRIP (103921327): ATR interacting protein [K10905]
RMI1 (103920396): RecQ-mediated genome instability protein 1 [K10990]
RTEL1 (103920657): regulator of telomere elongation helicase 1 [K11136; EC 5.6.2.3]
103915432: LOW QUALITY PROTEIN: histone H2A-IV-like [K11251]
103915452: LOW QUALITY PROTEIN: histone H2A-IV-like [K11251]
103915509: histone H2A.J [K11251]
103915778: core histone macro-H2A.1 isoform X1 [K11251]
103916019: histone H2A-like [K11251]
103916788: histone H2A-beta, sperm-like [K11251]
103918475: core histone macro-H2A.2 [K11251]
103918864: histone H2A-beta, sperm-like [K11251]
103919555: histone H2A.Z [K11251]
103925461: histone H2A-beta, sperm-like [K11251]
PDS5B (103920076): sister chromatid cohesion protein PDS5 [K11267]
PDS5A (103924008): sister chromatid cohesion protein PDS5 [K11267]
BRCC3 (103923397): lys-63-specific deubiquitinase BRCC36 [K11864; EC 3.4.19.-]
BABAM2 (103914292): BRCA1-A complex subunit BRE [K12173]
PIF1 (103925165): ATP-dependent DNA helicase PIF1 [K15255; EC 5.6.2.3]
GEN1 (103925612): holliday junction resolvase GEN1/YEN1 [K15338; EC 3.1.-.-]
BRIP1 (103916893): Fanconi anemia group J protein [K15362; EC 5.6.2.3]
PIAS4 (103916344): E3 SUMO-protein ligase PIAS4 [K16065; EC 2.3.2.27]
SYCP3 (103924422): synaptonemal complex protein 3 [K19528]
RBBP8 (103923167): DNA endonuclease RBBP8 [K20773; EC 3.1.-.-]
ABRAXAS1 (103919896): BRCA1-A complex subunit Abraxas [K20774]
UIMC1 (103918810): BRCA1-A complex subunit RAP80 [K20775]
RNF168 (103915932): E3 ubiquitin-protein ligase RNF168 [K20779; EC 2.3.2.31]
TP53BP1 (103914882): tumor suppressor p53-binding protein 1 [K20915]
FIGNL1 (103922342): fidgetin-like protein 1 [K22766; EC 5.6.2.-]
SMC5 (103920439): structural maintenance of chromosomes protein 5 [K22803]
SMC6 (103925613): structural maintenance of chromosomes protein 6 [K22804]
SPIDR (103923191): DNA repair-scaffolding protein [K22806]
NSMCE1 (103913919): LOW QUALITY PROTEIN: non-structural maintenance of chromosomes element 1 homolog [K22817; EC 2.3.2.27]
NSMCE4A (103918649): non-structural maintenance of chromosomes element 4 [K22825]
ZSWIM7 (103920800): zinc finger SWIM domain-containing protein 7 [K25770]
